Organism: Arabidopsis thaliana
Source: MapMan bin assignment (MapMan store resource 532)

Genes assigned to this bin (1):
- AT5G22470 (poly ADP-ribose polymerase 3)

MapMan bin: DNA damage response > nonhomologous end-joining (NHEJ) repair > protein ADP-ribosyltransferase (PARP3)
Identifier: 14.4.4
Parent bin: DNA damage response > nonhomologous end-joining (NHEJ) repair
